702969.3 (emmamglass/ProbioticsAndWomensHealth): Selenocompound metabolism
Organism: Corynebacterium gottingense
8 reactions and 21 genes.
The model file names no subsystems; reactions are grouped by the subsystem or pathway that their identifiers have in BiGG, VMH, KEGG or MetaCyc, so a group may be only a fragment of its pathway.
The model names genes by KEGG entries, such as cii:CIMIT_10720. These are probably homologs, not this organism's own genes.

1. ATP:selenate adenylyltransferase, EC 2.7.7.4
   Selenate + ATP ⇌ Adenylylselenate + PPi  (cytosol)
   Genes: cii:CIMIT_10720 or alus:STSP2_00020 or rpa:RPA0753 or aol:S58_11700 or pht:BLM14_12880 or cii:CIMIT_10715 or bbt:BBta_6984 or rpc:RPC_4017 or xau:Xaut_1400

2. Hydrogen selenide:NADP+ oxidoreductase, EC 1.8.1.-, 1.8.1.9
   3 NADPH + 4 H+ + Selenite ⇌ 3 H2O + 3 NADP + Selenide  (cytosol)
   Genes: ctm:Cabther_A1721 or tfa:BW733_11380 or nad:NCTC11293_04798 or cii:CIMIT_12115 or mjl:Mjls_5689 or als:DJ013_09875

3. Selenide,Water Dikinase, EC 2.7.9.3
   H2O + ATP + Selenide ⇌ Phosphate + AMP + H+ + Selenophosphate  (cytosol)
   Genes: cii:CIMIT_04395

4. Selenocysteine synthase, EC 2.9.1.1
   Selenophosphate + L-Seryl-tRNA(Sec) ⇌ L-Selenocysteinyl-tRNA(Sec) + Phosphate + 2 H+  (cytosol)
   Genes: cii:CIMIT_04405

5. methaneselenol:NADP+ oxidoreductase, EC 1.8.1.9
   Methylselenic acid + 2 NADPH + 3 H+ ⇌ Methaneselenol + 2 H2O + 2 NADP  (cytosol)
   Genes: ctm:Cabther_A1721 or tfa:BW733_11380 or nad:NCTC11293_04798 or cii:CIMIT_12115 or mjl:Mjls_5689 or als:DJ013_09875

6. O-phosphorylhomoserine phosphate-lyase (adding selenocysteine), EC 2.5.1.48
   O-Phosphorylhomoserine + Selenocysteine ⇌ Phosphate + Selenocystathionine  (cytosol)
   Genes: cii:CIMIT_09450

7. Selenocystathionine L-homocysteine-lyase (deaminating), EC 4.4.1.8
   Selenocystathionine + H2O ⇌ Selenohomocysteine + NH3 + Pyruvate  (cytosol)
   Genes: cii:CIMIT_09100

8. 5-methyltetrahydropteroyltri-L-glutamate:L-selenohomocysteine Se-methyltransferase, EC 2.1.1.13, 2.1.1.14
   5-Methyltetrahydropteroyltri-L-glutamate + Selenohomocysteine ⇌ Tetrahydropteroyltri-L-glutamate + Selenomethionine  (cytosol)
   Genes: cii:CIMIT_00135 or daa:AKL17_2636